Minicystis-rosea (paromita98/RECONSTRUCTION-OF-GENOME-SCALE-METABOLIC-MODEL): menaquinol-4 biosynthesis I
Organism: Minicystis rosea
3 reactions.

1. rxn04674 (rxn04674_c0), EC 2.1.1.163
   S-Adenosyl-L-methionine + Demethylphylloquinone → H+ + S-Adenosyl-homocysteine + Vitamin K1  (cytosol)

2. S-adenosylmethione:2-demthylmenaquinole methyltransferase (menaquinone 8) (rxn08130_c0), EC 2.1.1.163
   S-Adenosyl-L-methionine + 2-Demethylmenaquinol 8 → H+ + S-Adenosyl-homocysteine + Menaquinol 8  (cytosol)

3. RXN-9220 (rxn25456_c0), EC 2.1.1.163
   S-Adenosyl-L-methionine + 2-[(2E,6E,10E,14E,18E)-3,7,11,15,19,23-hexamethyltetracosa-2,6,10,14,18,22-hexaen-1-yl]naphthalene-1,4-diol → H+ + S-Adenosyl-homocysteine + Menaquinol6  (cytosol)